Dimethylallyl diphosphate biosynthesis in Corynebacterium pilosum

Class: Isoprenoid biosynthesis. Proteins placed by automatic annotation (unreviewed entries).

Sub-pathway: dimethylallyl diphosphate from (2E)-4-hydroxy-3-methylbutenyl diphosphate
Step 1 of 1: 4-hydroxy-3-methylbut-2-enyl diphosphate reductase (EC 1.17.7.4). Genes: ispH (NCTC11862_01910, A0A376CP93)
  isopentenyl diphosphate + 2 oxidized [2Fe-2S]-[ferredoxin] + H2O = (2E)-4-hydroxy-3-methylbut-2-enyl diphosphate + 2 reduced [2Fe-2S]-[ferredoxin] + 2 H(+) [RHEA:24488]
  dimethylallyl diphosphate + 2 oxidized [2Fe-2S]-[ferredoxin] + H2O = (2E)-4-hydroxy-3-methylbut-2-enyl diphosphate + 2 reduced [2Fe-2S]-[ferredoxin] + 2 H(+) [RHEA:24825]

Sub-pathway: dimethylallyl diphosphate from isopentenyl diphosphate
Step 1 of 1: isopentenyl-diphosphate Delta-isomerase (EC 5.3.3.2). Genes: idi_2 (NCTC11862_00341, A0A376CJY7)
  isopentenyl diphosphate = dimethylallyl diphosphate [RHEA:23284]
